A KEGG organism pathway
Organism: Microcebus murinus (gray mouse lemur) (Eukaryotes > Animals > Mammals > Primates)
Projected from a reference pathway through KEGG orthologs, so not all of it need apply to this organism.

Interactions and regulation (reference wiring, genes placed by orthology):
* PTPN1/PTPN11/PTPRF inhibits INSR.
* PTPN1/PTPN11/PTPRF inhibits IRS1 by dephosphorylation.
* INSR activates IRS1 by phosphorylation.
* IRS1 activates PIK3CA group (PIK3CA, PIK3CB, PIK3CD, PIK3R2, PIK3R3, PIK3R1).
* PIK3CA group activates PRKCZ.
* INS indirectly activates RPS6KA6 group (RPS6KA6, RPS6KA1, RPS6KA2, RPS6KA3).
* INS activates INSR.
* RPS6KA6 group activates PPP1CA group (PPP1CA, PPP1CC, PPP1CB, PPP1R3A, PPP1R3B, PPP1R3E, PPP1R3D, PPP1R3C, 105856600 [PPP1C], 105868044 [PPP1C]) by phosphorylation.
* PPP1CA group activates GYS1/GYS2 by dephosphorylation.
* GYS1/GYS2 activates Starch.
* PRKCB inhibits INSR by phosphorylation.
* MTOR activates RPS6KB2/RPS6KB1 by phosphorylation.
* RPS6KB2/RPS6KB1 inhibits IRS1 by phosphorylation.
* GSK3B inhibits GYS1/GYS2 by phosphorylation.
* TRIB3 inhibits AKT1/AKT3/AKT2.
* PRKAA1 group (PRKAA1, PRKAA2, PRKAB1, PRKAB2, PRKAG3, PRKAG1, PRKAG2) inhibits ACACB by phosphorylation.
* Malonyl-CoA inhibits CPT1B.
* N-Acylsphingosine activates PRKCQ/PRKCB/PRKCD and PTPA.
* PRKCQ/PRKCB/PRKCD inhibits IRS1 by phosphorylation.
* PTPA inhibits AKT1/AKT3/AKT2 by dephosphorylation.
* INS indirectly activates NR1H3/NR1H2 and SREBF1.
* INSR activates IRS2 by phosphorylation.
* IRS1 activates PIK3CA group.
* IRS2 activates PIK3CA group.
* NR1H3/NR1H2 indirectly activates SREBF1.
* SREBF1 induces expression of ACACB.
* PPP1CA group indirectly inhibits PYGB/PYGL/PYGM by dephosphorylation.
* PYGB/PYGL/PYGM indirectly activates D-Glucose.
* D-Fructose acts indirectly on PPARGC1B.
* D-Fructose indirectly activates MLXIPL/MLX/MLXIP.
* PPARGC1B activates SREBF1 and MLXIPL/MLX/MLXIP.
* MLXIPL/MLX/MLXIP induces expression of ACACB.
* D-Glucose acts indirectly on PTPA.
* PTPA activates MLXIPL/MLX/MLXIP by dephosphorylation.
* PPARGC1A activates PPARA.
* PPARA activates TRIB3.
* FOXO1 induces expression of PCK2/PCK1 and G6PC1/G6PC2/G6PC3.
* G6PC1/G6PC2/G6PC3 indirectly activates D-Glucose.
* PCK2/PCK1 indirectly activates D-Glucose.
* Malonyl-CoA inhibits CPT1A.
* Diacylglycerol activates PRKCE and IKBKB.
* PRKCE activates MAPK8/MAPK10/MAPK9.
* PRKCE inhibits INSR by phosphorylation.
* MAPK8/MAPK10/MAPK9 inhibits IRS2 by phosphorylation.
* INSR activates OGT by phosphorylation.
* IRS1 activates PIK3CA group by phosphorylation.
* PIK3CA group activates Phosphatidylinositol-3,4,5-trisphosphate.
* Phosphatidylinositol-3,4,5-trisphosphate activates PDPK1.
* PDPK1 activates AKT1/AKT3/AKT2 by phosphorylation.
* AKT1/AKT3/AKT2 activates NOS3 by phosphorylation.
* AKT1/AKT3/AKT2 inhibits GSK3B and FOXO1 by phosphorylation.
* NOS3 activates Nitric oxide.
* GYS1/GYS2 glycosylates OGT.
* GYS1/GYS2 activates (Gal)3 (GlcNAc)4 (Man)3.
* OGT inhibits IRS1, PIK3CA group, PDPK1 and AKT1/AKT3/AKT2 by glycosylation.
* OGT glycosylates NOS3, GSK3B, NR1H3/NR1H2 and MLXIPL/MLX/MLXIP.
* PTEN/105857697 [PTEN] inhibits Phosphatidylinositol-3,4,5-trisphosphate by dephosphorylation.
* OGA indirectly inhibits OGT.
* IL6 indirectly activates STAT3.
* STAT3 induces expression of SOCS3.
* SOCS3 indirectly inhibits IRS1.
* Nitric oxide inhibits IRS1.
* TNF activates TNFRSF1A.
* TNFRSF1A indirectly activates MAPK8/MAPK10/MAPK9 and IKBKB.
* IKBKB phosphorylates NFKBIA.
* IKBKB inhibits IRS1 by phosphorylation.
* NFKBIA dissociates from NFKB1/RELA.
* NFKB1/RELA indirectly activates NOS3.
* NFKB1/RELA induces expression of IL6 and TNF.
* NOS3 indirectly activates Nitric oxide.
* MAPK8/MAPK10/MAPK9 inhibits IRS1 by phosphorylation.
* SOCS3 acts indirectly on SREBF1.
* SOCS3 inhibits IRS1 and IRS2.
* SREBF1 indirectly inhibits IRS2.
* IKBKB inhibits IRS2 by phosphorylation.
* OGT glycosylates CRTC2 and FOXO1.
* CRTC2 activates CREB1 group (CREB1, CREB3L2, CREB3L3, CREB3, CREB3L1, CREB3L4, CREB5).
* CREB1 group indirectly activates PPARGC1A.
* PPARGC1A activates OGT.

Genes:
* PYGB (105860646): LOW QUALITY PROTEIN: glycogen phosphorylase, brain form [K00688; EC 2.4.1.1]
* PYGL (105867685): glycogen phosphorylase, liver form [K00688; EC 2.4.1.1]
* PYGM (105878488): glycogen phosphorylase, muscle form [K00688; EC 2.4.1.1]
* GYS1 (105865598): glycogen [starch] synthase, muscle isoform X1 [K00693; EC 2.4.1.11]
* GYS2 (105882789): glycogen [starch] synthase, liver [K00693; EC 2.4.1.11]
* GFPT1 (105863260): glutamine--fructose-6-phosphate aminotransferase [isomerizing] 1 isoform X1 [K00820; EC 2.6.1.16]
* GFPT2 (105865756): glutamine--fructose-6-phosphate aminotransferase [isomerizing] 2 isoform X1 [K00820; EC 2.6.1.16]
* PIK3CA (105855821): phosphatidylinositol 4,5-bisphosphate 3-kinase catalytic subunit alpha isoform isoform X1 [K00922; EC 2.7.1.153]
* PIK3CB (105862660): phosphatidylinositol 4,5-bisphosphate 3-kinase catalytic subunit beta isoform isoform X1 [K00922; EC 2.7.1.153]
* PIK3CD (105886063): phosphatidylinositol 4,5-bisphosphate 3-kinase catalytic subunit delta isoform isoform X1 [K00922; EC 2.7.1.153]
* G6PC1 (105859453): glucose-6-phosphatase isoform X1 [K01084; EC 3.1.3.9]
* G6PC2 (105880680): glucose-6-phosphatase 2 isoform X1 [K01084; EC 3.1.3.9]
* G6PC3 (105883539): glucose-6-phosphatase 3 isoform X1 [K01084; EC 3.1.3.9]
* 105857697: tensin-1-like isoform X1 [K01110; EC 3.1.3.16, 3.1.3.48, 3.1.3.67]
* PTEN (105870314): phosphatidylinositol 3,4,5-trisphosphate 3-phosphatase and dual-specificity protein phosphatase PTEN isoform X1 [K01110; EC 3.1.3.16, 3.1.3.48, 3.1.3.67]
* PCK2 (105866581): phosphoenolpyruvate carboxykinase [GTP], mitochondrial [K01596; EC 4.1.1.32]
* PCK1 (105874534): phosphoenolpyruvate carboxykinase, cytosolic [GTP] [K01596; EC 4.1.1.32]
* ACACB (105866938): acetyl-CoA carboxylase 2 isoform X1 [K01946; EC 6.4.1.2, 6.3.4.14, 2.1.3.15]
* NFKB1 (105874819): nuclear factor NF-kappa-B p105 subunit isoform X1 [K02580]
* PIK3R2 (105855026): phosphatidylinositol 3-kinase regulatory subunit beta [K02649]
* PIK3R3 (105877483): phosphatidylinositol 3-kinase regulatory subunit gamma isoform X1 [K02649]
* PIK3R1 (105881219): phosphatidylinositol 3-kinase regulatory subunit alpha isoform X1 [K02649]
* GSK3B (105879917): glycogen synthase kinase-3 beta isoform X1 [K03083; EC 2.7.11.26]
* TNF (105858137): tumor necrosis factor isoform X1 [K03156]
* TNFRSF1A (105869061): tumor necrosis factor receptor superfamily member 1A [K03158]
* RPS6KA6 (105856794): ribosomal protein S6 kinase alpha-6 isoform X1 [K04373; EC 2.7.11.1]
* RPS6KA1 (105863518): ribosomal protein S6 kinase alpha-1 isoform X1 [K04373; EC 2.7.11.1]
* RPS6KA2 (105877858): ribosomal protein S6 kinase alpha-2 isoform X1 [K04373; EC 2.7.11.1]
* RPS6KA3 (105882367): ribosomal protein S6 kinase alpha-3 isoform X1 [K04373; EC 2.7.11.1]
* MAPK8 (105860097): mitogen-activated protein kinase 8 isoform X1 [K04440; EC 2.7.11.24]
* MAPK10 (105864291): mitogen-activated protein kinase 8/9/10 (c-Jun N-terminal kinase) [K04440; EC 2.7.11.24]
* MAPK9 (105865754): mitogen-activated protein kinase 9 isoform X1 [K04440; EC 2.7.11.24]
* MAPK10 (105874790): mitogen-activated protein kinase 10 isoform X1 [K04440; EC 2.7.11.24]
* AKT1 (105861093): RAC-alpha serine/threonine-protein kinase isoform X1 [K04456; EC 2.7.11.1]
* AKT3 (105863738): RAC-gamma serine/threonine-protein kinase isoform X1 [K04456; EC 2.7.11.1]
* AKT2 (105876768): RAC-beta serine/threonine-protein kinase isoform X1 [K04456; EC 2.7.11.1]
* INS (105859822): insulin [K04526]
* INSR (105869687): insulin receptor [K04527; EC 2.7.10.1]
* RPS6KB2 (105867475): ribosomal protein S6 kinase beta-2 [K04688; EC 2.7.11.1]
* RPS6KB1 (105874527): ribosomal protein S6 kinase beta-1 isoform X1 [K04688; EC 2.7.11.1]
* STAT3 (105859419): signal transducer and activator of transcription 3 isoform X1 [K04692]
* SOCS3 (105866738): suppressor of cytokine signaling 3 [K04696]
* NFKBIA (105855502): NF-kappa-B inhibitor alpha [K04734]
* RELA (105878531): transcription factor p65 isoform X1 [K04735]
* IL6 (105875882): interleukin-6 [K05405]
* PTPRF (105877423): receptor-type tyrosine-protein phosphatase F [K05695; EC 3.1.3.48]
* PTPN1 (105872274): tyrosine-protein phosphatase non-receptor type 1 isoform X1 [K05696; EC 3.1.3.48]
* CREB1 (105864304): cyclic AMP-responsive element-binding protein 1 isoform X1 [K05870]
* PRKCD (105875067): protein kinase C delta type isoform X1 [K06068; EC 2.7.11.13]
* 105879342: platelet glycoprotein 4 [K06259]
* 105856600: serine\/threonine-protein phosphatase PP1-gamma catalytic subunit [K06269; EC 3.1.3.16]
* PPP1CA (105867474): serine/threonine-protein phosphatase PP1-alpha catalytic subunit [K06269; EC 3.1.3.16]
* 105868044: serine\/threonine-protein phosphatase PP1-gamma catalytic subunit B-like [K06269; EC 3.1.3.16]
* PPP1CC (105880930): LOW QUALITY PROTEIN: serine/threonine-protein phosphatase PP1-gamma catalytic subunit [K06269; EC 3.1.3.16]
* PPP1CB (105884438): serine/threonine-protein phosphatase PP1-beta catalytic subunit [K06269; EC 3.1.3.16]
* PDPK1 (105859676): 3-phosphoinositide-dependent protein kinase 1 isoform X1 [K06276; EC 2.7.11.1]
* IRS2 (105864251): insulin receptor substrate 2 isoform X1 [K07187]
* PPP1R3A (105855281): protein phosphatase 1 regulatory subunit 3A [K07189]
* PPP1R3B (105857453): protein phosphatase 1 regulatory subunit 3B [K07189]
* PPP1R3E (105864653): protein phosphatase 1 regulatory subunit 3E [K07189]
* PPP1R3D (105864836): protein phosphatase 1 regulatory subunit 3D [K07189]
* PPP1R3C (105872005): protein phosphatase 1 regulatory subunit 3C isoform X1 [K07189]
* SLC2A4 (105877856): solute carrier family 2, facilitated glucose transporter member 4 [K07191]
* SREBF1 (105861966): sterol regulatory element-binding protein 1 isoform X2 [K07197]
* PRKAA1 (105878394): 5'-AMP-activated protein kinase catalytic subunit alpha-1 isoform X2 [K07198; EC 2.7.11.31]
* PRKAA2 (105882576): 5'-AMP-activated protein kinase catalytic subunit alpha-2 [K07198; EC 2.7.11.31]
* PRKAB1 (105866904): 5'-AMP-activated protein kinase subunit beta-1 [K07199]
* PRKAB2 (105869807): 5'-AMP-activated protein kinase subunit beta-2 isoform X1 [K07199]
* PRKAG3 (105857701): 5'-AMP-activated protein kinase subunit gamma-3 isoform X1 [K07200]
* PRKAG1 (105869461): 5'-AMP-activated protein kinase subunit gamma-1 isoform X1 [K07200]
* PRKAG2 (105883193): 5'-AMP-activated protein kinase subunit gamma-2 isoform X1 [K07200]
* FOXO1 (105868033): forkhead box protein O1 [K07201]
* PPARGC1A (105856056): peroxisome proliferator-activated receptor gamma coactivator 1-alpha isoform X1 [K07202]
* MTOR (105886039): serine/threonine-protein kinase mTOR isoform X1 [K07203; EC 2.7.11.1]
* IKBKB (105878144): inhibitor of nuclear factor kappa-B kinase subunit beta isoform X1 [K07209; EC 2.7.11.10]
* PTPN11 (105878675): tyrosine-protein phosphatase non-receptor type 11 isoform X1 [K07293; EC 3.1.3.48]
* PPARA (105867270): peroxisome proliferator-activated receptor alpha isoform X1 [K07294]
* SLC2A1 (105862274): solute carrier family 2, facilitated glucose transporter member 1 [K07299]
* SLC2A2 (105855416): solute carrier family 2, facilitated glucose transporter member 2 [K07593]
* NR1H2 (105865542): liver X receptor beta [K08535]
* NR1H3 (105884841): oxysterols receptor LXR-alpha isoform X1 [K08536]
* SLC27A1 (105854995): long-chain fatty acid transport protein 1 [K08745; EC 6.2.1.-]
* SLC27A4 (105875253): long-chain fatty acid transport protein 4 [K08745; EC 6.2.1.-]
* SLC27A2 (105870717): solute carrier family 27 (fatty acid transporter), member 2 [K08746; EC 6.2.1.-, 6.2.1.3]
* SLC27A5 (105864502): bile acyl-CoA synthetase [K08748; EC 6.2.1.7]
* SLC27A6 (105857750): solute carrier family 27 (fatty acid transporter), member 6 [K08749]
* CPT1A (105867480): carnitine O-palmitoyltransferase 1, liver isoform [K08765; EC 2.3.1.21]
* SLC27A3 (105885917): solute carrier family 27 (fatty acid transporter), member 3 [K08772; EC 6.2.1.-]
* CREB5 (105855129): cyclic AMP-responsive element-binding protein 5 [K09047]
* CREB3L2 (105859108): cyclic AMP-responsive element-binding protein 3-like protein 2 [K09048]
* CREB3L3 (105873936): cyclic AMP-responsive element-binding protein 3-like protein 3 isoform X1 [K09048]
* CREB3 (105874305): cyclic AMP-responsive element-binding protein 3 [K09048]
* CREB3L1 (105885209): cyclic AMP-responsive element-binding protein 3-like protein 1 isoform X1 [K09048]
* CREB3L4 (105885942): cyclic AMP-responsive element-binding protein 3-like protein 4 [K09048]
* MLXIPL (105858850): MAX-like protein X [K09113]
* MLX (105859407): MAX-like protein X [K09113]
* MLXIP (105880896): MAX-like protein X [K09113]
* OGT (105855308): protein O-GlcNAc transferase [K09667; EC 2.4.1.255]
* AGT (105856439): angiotensinogen [K09821]
* NOS3 (105883168): nitric oxide synthase, endothelial isoform X1 [K13242; EC 1.14.13.39]
* OGA (105874010): protein O-GlcNAcase / histone acetyltransferase [K15719; EC 3.2.1.169, 2.3.1.48]
* IRS1 (105862871): insulin receptor substrate 1 [K16172]
* CRTC2 (105885915): CREB-regulated transcription coactivator 2 isoform X1 [K16333]
* PTPA (105875278): serine\/threonine-protein phosphatase 2A activator isoform X1 [K17605]
* TBC1D4 (105855858): TBC1 domain family member 4 [K17902]
* PPARGC1B (105858430): peroxisome proliferator-activated receptor gamma coactivator 1-beta isoform X1 [K17962]
* PRKCE (105866526): protein kinase C epsilon type isoform X1 [K18050; EC 2.7.11.13]
* PRKCQ (105858204): protein kinase C theta type [K18052; EC 2.7.11.13]
* PRKCZ (105877684): protein kinase C zeta type isoform X1 [K18952; EC 2.7.11.13]
* TRIB3 (105866091): tribbles homolog 3 [K19518]
* CPT1B (105884997): carnitine O-palmitoyltransferase 1, muscle isoform [K19523; EC 2.3.1.21]
* PRKCB (105879718): protein kinase C beta type isoform X1 [K19662; EC 2.7.11.13]

Name of this pathway: Insulin resistance - Microcebus murinus (gray mouse lemur)
KEGG pathway mmur04931
Class: Human Diseases > Endocrine and metabolic disease

Insulin resistance is a condition where cells become resistant to the effects of insulin. It is often found in people with health disorders, including obesity, type 2 diabetes mellitus, non-alcoholic fatty liver disease, and cardiovascular diseases. In this diagram multiple mechanisms underlying insulin resistance are shown: (a) increased phosphorylation of IRS (insulin receptor substrate) protein through serine/threonine kinases, such as JNK1 and IKKB, and protein kinase C, (b) increased IRS-1 proteasome degradation via mTOR signaling pathway, (c) decreased activation of signaling molecules including PI3K and AKT, (d) increase in activity of phosphatases including PTPs, PTEN, and PP2A. Regulatory actions such as oxidative stress, mitochondrial dysfunction, accumulation of intracellular lipid derivatives (diacylglycrol and ceramides), and inflammation (via IL-6 and TNFA) contribute to these mechanisms. Consequently, insulin resistance causes reduced GLUT4 translocation, resulting in glucose takeup and glycogen synthesis in skeletal muscle as well as increased hepatic gluconeogenesis and decreased glycogen synthesis in liver. At the bottom of the diagram, interplay between O-GlcNAcylation and serine/threonine phosphorylation is shown. Studies suggested that elevated O-GlcNAc level was correlated to high glucose-induced insulin resistance. Donor UDP-GlcNAc is induced through hexosamine biosynthesis pathway and added to proteins by O-GlcNAc transferase. Elevation of O-GlcNAc modification alters phosphorylation and function of key insulin signaling proteins including IRS-1, PI3K, PDK1, Akt and other transcription factor and cofactors, resulting in the attenuation of insulin signaling cascade.
